Solute transport > carrier-mediated transport > MFS superfamily
Glycine max, MapMan bin assignment (MapMan store resource 533)

Identifier: 24.2.2
Parent bin: Solute transport > carrier-mediated transport
Child terms with annotated genes: Solute transport > carrier-mediated transport > MFS superfamily > SP family (103); Solute transport > carrier-mediated transport > MFS superfamily > nitrate transporter (NRT2) (6); Solute transport > carrier-mediated transport > MFS superfamily > N-acetylglucosamine transporter (NGT) (3); Solute transport > carrier-mediated transport > MFS superfamily > organic anion transporter (OATP) (6); Solute transport > carrier-mediated transport > MFS superfamily > iron-regulated metal cation transporter (FPN) (6); Solute transport > carrier-mediated transport > MFS superfamily > ATP:ADP antiporter (NTT) (4); Solute transport > carrier-mediated transport > MFS superfamily > molybdate anion transporter (MOT2) (5); Solute transport > carrier-mediated transport > MFS superfamily > anion transporter (Fabaceae-N70) (42); Solute transport > carrier-mediated transport > MFS superfamily > solute transporter (UNE2) (5); Solute transport > carrier-mediated transport > MFS superfamily > DHA-1 family (22); Solute transport > carrier-mediated transport > MFS superfamily > OCT family (14); Solute transport > carrier-mediated transport > MFS superfamily > sugar transporter (SUT/SUC) (13); Solute transport > carrier-mediated transport > MFS superfamily > small solute transporter (BT1) (13); Solute transport > carrier-mediated transport > MFS superfamily > phosphate transporter (PHT1) (15); Solute transport > carrier-mediated transport > MFS superfamily > phosphate transporter (PHT4) (14); Solute transport > carrier-mediated transport > MFS superfamily > organic phosphate/glycerol-3-phosphate permease (G3P) (6); Solute transport > carrier-mediated transport > MFS superfamily > anion transporter (NRT1/PTR) (135)

Solute transport > carrier-mediated transport > MFS superfamily > SP family (103):
- LOC100777241 (sugar transport protein 1)
- LOC100796800 (putative inositol transporter)
- LOC100807308 (sugar transport protein 10)
- LOC100778511 (probable polyol transporter 4-like)
- glyma.11g119600
- LOC100820396 (sugar transporter ERD6-like 16)
- LOC100812244 (probable polyol transporter 4)
- LOC100818222 (sugar transport protein 5)
- STP1 (monosaccharide transporter)
- LOC100781006 (sugar transport protein 14)
- LOC100810831 (sugar transport protein 13)
- LOC100788445 (monosaccharide-sensing protein 2)
- LOC100817150 (sugar transporter ERD6-like 5)
- LOC100787395 (probable polyol transporter 6)
- LOC100813399 (sugar transporter ERD6-like 6)
- LOC100812637 (sugar carrier protein C)
- LOC100818416 (probable inositol transporter 2)
- LOC100800071 (D-xylose-proton symporter-like 3, chloroplastic)
- LOC100799418 (sugar transport protein 5)
- LOC100783066 (sugar transport protein 14)
- LOC100799040 (sugar transport protein 13)
- LOC100801856 (D-xylose-proton symporter-like 2)
- LOC100817648 (sugar carrier protein C)
- LOC100800533 (sugar transport protein 12)
- LOC100802488 (sugar transport protein 14)
- LOC100815073 (probable polyol transporter 4)
- LOC100785992 (D-xylose-proton symporter-like 2)
- LOC100810660 (probable plastidic glucose transporter 3)
- LOC100801060 (sugar carrier protein C)
- LOC100819822 (sugar transporter ERD6-like 7)
- LOC102670364 (polyol transporter 5)
- LOC100787405 (sugar transport protein 13)
- LOC100777631 (hexose carrier protein HEX6)
- LOC100800461 (polyol transporter 5)
- LOC100786465 (sugar transporter ERD6-like 5)
- LOC100792264 (monosaccharide-sensing protein 3)
- LOC100782391 (sugar transport protein 13)
- LOC112998708 (probable polyol transporter 3)
- LOC100801076 (sugar transporter ERD6-like 6)
- LOC100795792 (sugar transport protein 10)
- LOC100780074 (sugar transporter ERD6-like 5)
- LOC100777393 (inositol transporter 1)
- LOC100779637 (sugar transporter ERD6-like 6)
- LOC100801804 (probable plastidic glucose transporter 2)
- LOC100803067 (plastidic glucose transporter 4)
- LOC100812224 (probable polyol transporter 4)
- LOC100820441 (sugar transporter ERD6-like 16)
- LOC100785111 (probable inositol transporter 2)
- LOC100809316 (D-xylose-proton symporter-like 3, chloroplastic)
- glyma.19g050300
- LOC100786322 (probable polyol transporter 6)
- glyma.19g238500
- LOC100810232 (inositol transporter 1)
- LOC100793493 (sugar transporter ERD6-like 6)
- LOC100786876 (sugar transport protein 11)
- LOC100789093 (monosaccharide-sensing protein 2)
- LOC100803185 (probable inositol transporter 2)
- LOC100817562 (hexose carrier protein HEX6)
- MST1 (monosaccharide transporter)
- LOC100811857 (monosaccharide-sensing protein 2)
- LOC100806930 (probable polyol transporter 3)
- LOC100782849 (probable plastidic glucose transporter 2)
- LOC100815588 (inositol transporter 1)
- LOC100820434 (sugar transport protein 7)
- LOC102661233 (probable polyol transporter 3)
- LOC100783916 (sugar transport protein 5)
- LOC100789745 (sugar transport protein 5)
- LOC100810755 (inositol transporter 1)
- LOC100785028 (probable inositol transporter 2)
- LOC100775487 (sugar transporter ERD6-like 16)
- LOC100814449 (inositol transporter 4)
- LOC100784959 (probable polyol transporter 4)
- LOC100797308 (sugar transporter ERD6-like 6)
- LOC100785248 (sugar transporter ERD6-like 7)
- STP (sorbitol-like transporter)
- LOC100819725 (probable polyol transporter 6)
- LOC100776640 (probable polyol transporter 6)
- LOC100798102 (sugar transporter ERD6-like 4)
- LOC100817692 (sugar transport protein 5-like)
- LOC100793265 (monosaccharide-sensing protein 2)
- LOC100790450 (sugar transport protein 5)
- LOC100818304 (plastidic glucose transporter 4)
- LOC102662503 (probable polyol transporter 6)
- LOC100811182 (probable plastidic glucose transporter 3)
- glyma.20g144100
- glyma.10g249500
- LOC100818957 (plastidic glucose transporter 4)
- LOC100816478 (polyol transporter 5)
- LOC100794726 (sugar transport protein 10)
- LOC100801621 (probable inositol transporter 2)
- LOC100802679 (inositol transporter 1)
- LOC100791976 (monosaccharide-sensing protein 2)
- LOC100783605 (probable inositol transporter 2)
- LOC100790278 (monosaccharide-sensing protein 2)
- glyma.03g149300
- LOC100817162 (sugar transport protein 5)
- glyma.15g115900
- glyma.14g000900
- LOC100786855 (probable polyol transporter 3)
- LOC100813954 (probable polyol transporter 6)
- LOC100794216 (monosaccharide-sensing protein 2)
- LOC102661358 (probable polyol transporter 6)
- LOC100802411 (probable polyol transporter 4)

Solute transport > carrier-mediated transport > MFS superfamily > nitrate transporter (NRT2) (6):
- LOC100782969 (high affinity nitrate transporter 2.4)
- LOC100787888 (high affinity nitrate transporter 2.5)
- NRT2 (NRT2 protein)
- LOC100807710 (high affinity nitrate transporter 2.4)
- LOC100803196 (high affinity nitrate transporter 2.5)
- glyma.12g078900

Solute transport > carrier-mediated transport > MFS superfamily > N-acetylglucosamine transporter (NGT) (3):
- LOC100780390 (UNC93-like protein 1)
- LOC100796714 (UNC93-like protein 1)
- LOC100809554 (UNC93-like protein 1)

Solute transport > carrier-mediated transport > MFS superfamily > organic anion transporter (OATP) (6):
glyma.15g061200, glyma.16g123500, LOC100776592, LOC100776982, LOC100786783, LOC100812572

Solute transport > carrier-mediated transport > MFS superfamily > iron-regulated metal cation transporter (FPN) (6):
LOC100802561, LOC100813172, glyma.03g042500, glyma.20g096400, glyma.01g128400, LOC100783998

Solute transport > carrier-mediated transport > MFS superfamily > ATP:ADP antiporter (NTT) (4):
- LOC100777154 (ADP,ATP carrier protein 1, chloroplastic)
- LOC100775892 (ADP,ATP carrier protein 1, chloroplastic)
- LOC100778352 (ADP,ATP carrier protein 1, chloroplastic)
- LOC100793284 (ADP,ATP carrier protein 1, chloroplastic)

Solute transport > carrier-mediated transport > MFS superfamily > molybdate anion transporter (MOT2) (5):
- LOC100787263 (molybdate-anion transporter)
- LOC100799378 (molybdate-anion transporter)
- LOC100805871 (molybdate-anion transporter)
- LOC100800785 (molybdate-anion transporter)
- LOC112998780 (molybdate-anion transporter)

Solute transport > carrier-mediated transport > MFS superfamily > anion transporter (Fabaceae-N70) (42):
- LOC100819121 (uncharacterized LOC100819121)
- LOC100775628 (protein NUCLEAR FUSION DEFECTIVE 4)
- glyma.12g080400
- LOC100775725 (protein NUCLEAR FUSION DEFECTIVE 4)
- LOC102661181 (protein NUCLEAR FUSION DEFECTIVE 4)
- LOC100804951 (protein NUCLEAR FUSION DEFECTIVE 4)
- LOC100796700 (protein NUCLEAR FUSION DEFECTIVE 4)
- LOC100817909 (protein NUCLEAR FUSION DEFECTIVE 4)
- LOC100797779 (uncharacterized LOC100797779)
- LOC100793370 (protein NUCLEAR FUSION DEFECTIVE 4)
- LOC100813947 (protein NUCLEAR FUSION DEFECTIVE 4)
- LOC100799928 (uncharacterized LOC100799928)
- LOC100797596 (protein NUCLEAR FUSION DEFECTIVE 4)
- LOC100808034 (protein NUCLEAR FUSION DEFECTIVE 4)
- LOC100782396 (protein NUCLEAR FUSION DEFECTIVE 4)
- LOC100787176 (protein NUCLEAR FUSION DEFECTIVE 4)
- LOC100814668 (protein NUCLEAR FUSION DEFECTIVE 4)
- LOC100807372 (protein NUCLEAR FUSION DEFECTIVE 4)
- LOC100800237 (protein NUCLEAR FUSION DEFECTIVE 4)
- LOC100814000 (protein NUCLEAR FUSION DEFECTIVE 4)
- LOC100805662 (protein NUCLEAR FUSION DEFECTIVE 4)
- LOC100808992 (protein NUCLEAR FUSION DEFECTIVE 4)
- glyma.05g211300
- glyma.19g185500
- LOC100799596 (protein NUCLEAR FUSION DEFECTIVE 4)
- LOC100784744 (protein NUCLEAR FUSION DEFECTIVE 4)
- LOC100808975 (protein NUCLEAR FUSION DEFECTIVE 4)
- LOC100776865 (uncharacterized LOC100776865)
- glyma.06g004300
- LOC100818752 (uncharacterized LOC100818752)
- LOC100803546 (protein NUCLEAR FUSION DEFECTIVE 4)
- LOC100819661 (uncharacterized LOC100819661)
- LOC100818484 (protein NUCLEAR FUSION DEFECTIVE 4)
- LOC100794012 (protein NUCLEAR FUSION DEFECTIVE 4)
- LOC100793610 (protein NUCLEAR FUSION DEFECTIVE 4)
- LOC100813607 (protein NUCLEAR FUSION DEFECTIVE 4)
- LOC100814771 (protein NUCLEAR FUSION DEFECTIVE 4)
- LOC732549 (nitrate and chloride transporter)
- LOC100775393 (protein NUCLEAR FUSION DEFECTIVE 4)
- LOC100800763 (protein NUCLEAR FUSION DEFECTIVE 4)
- LOC100789645 (uncharacterized LOC100789645)
- LOC100787328 (protein NUCLEAR FUSION DEFECTIVE 4)

Solute transport > carrier-mediated transport > MFS superfamily > solute transporter (UNE2) (5):
- LOC100787140 (tetracycline resistance protein, class B)
- LOC100787672 (uncharacterized LOC100787672)
- glyma.11g064100
- LOC100812646 (probable L-galactonate transporter)
- LOC100783378 (uncharacterized LOC100783378)

Solute transport > carrier-mediated transport > MFS superfamily > DHA-1 family (22):
- glyma.10g203600
- glyma.20g186900
- LOC100777032 (SPX domain-containing membrane protein At4g22990)
- LOC100777530 (SPX domain-containing membrane protein At4g22990)
- LOC100778938 (SPX domain-containing membrane protein At4g22990)
- LOC100789302 (hippocampus abundant transcript-like protein 1)
- LOC100789917 (hippocampus abundant transcript-like protein 1)
- LOC100793709 (SPX domain-containing membrane protein At4g22990)
- LOC100798192 (protein ZINC INDUCED FACILITATOR-LIKE 1)
- LOC100799070 (protein ZINC INDUCED FACILITATOR-LIKE 1)
- LOC100799551 (tetracycline resistance protein, class H)
- LOC100799583 (protein ZINC INDUCED FACILITATOR-LIKE 1)
- LOC100800124 (protein ZINC INDUCED FACILITATOR-LIKE 1)
- LOC100803054 (hippocampus abundant transcript-like protein 1)
- LOC100805436 (SPX domain-containing membrane protein At4g22990)
- LOC100805770 (hippocampus abundant transcript-like protein 1)
- LOC100806333 (protein ZINC INDUCED FACILITATOR-LIKE 1)
- LOC100808181 (SPX domain-containing membrane protein At4g22990)
- LOC100811644 (protein ZINC INDUCED FACILITATOR-LIKE 1)
- LOC100815439 (protein ZINC INDUCED FACILITATOR-LIKE 1)
- LOC100815467 (protein ZINC INDUCED FACILITATOR-LIKE 1)
- LOC100815977 (protein ZINC INDUCED FACILITATOR 1)

Solute transport > carrier-mediated transport > MFS superfamily > OCT family (14):
- glyma.04g171900
- LOC100777344 (organic cation/carnitine transporter 1)
- LOC100786568 (organic cation/carnitine transporter 7)
- LOC100786967 (organic cation/carnitine transporter 1)
- LOC100790008 (organic cation/carnitine transporter 3)
- LOC100794967 (organic cation/carnitine transporter 4)
- LOC100797665 (organic cation/carnitine transporter 4)
- LOC100805613 (organic cation/carnitine transporter 4)
- LOC100809734 (organic cation/carnitine transporter 3)
- LOC100812722 (organic cation/carnitine transporter 3)
- LOC100814182 (organic cation/carnitine transporter 4)
- LOC100816337 (organic cation/carnitine transporter 7)
- LOC100818415 (organic cation/carnitine transporter 4)
- LOC100819053 (solute carrier family 22 member 3-like protein)

Solute transport > carrier-mediated transport > MFS superfamily > sugar transporter (SUT/SUC) (13):
- LOC100793185 (sucrose transport protein SUC3)
- LOC100786411 (sucrose transport protein SUC8)
- LOC100798776 (sucrose transport protein SUC8)
- LOC100820483 (sucrose transport protein SUC4)
- glyma.20g174200
- LOC100785359 (sucrose transport protein SUC8)
- LOC100803894 (sucrose transport protein SUC3)
- LOC100787939 (sucrose transport protein SUC4)
- LOC100784153 (sucrose transport protein SUC8)
- LOC100782007 (sucrose transport protein SUC8)
- LOC100780094 (sucrose transport protein SUC4)
- SUT1 (sucrose transporter)
- LOC100785899 (sucrose transport protein SUC8)

Solute transport > carrier-mediated transport > MFS superfamily > small solute transporter (BT1) (13):
- LOC100777034 (folate-biopterin transporter 1, chloroplastic)
- LOC100781251 (probable folate-biopterin transporter 4)
- LOC100782464 (probable folate-biopterin transporter 8, chloroplastic)
- LOC100790690 (probable folate-biopterin transporter 2)
- LOC100794191 (probable folate-biopterin transporter 6)
- LOC100796680 (probable folate-biopterin transporter 4)
- LOC100802771 (folate-biopterin transporter 1, chloroplastic)
- LOC100803182 (probable folate-biopterin transporter 7)
- LOC100805820 (probable folate-biopterin transporter 2)
- LOC100806186 (probable folate-biopterin transporter 6)
- LOC100813622 (probable folate-biopterin transporter 9, chloroplastic)
- LOC100820136 (probable folate-biopterin transporter 7)
- LOC106798394 (probable folate-biopterin transporter 2)

Solute transport > carrier-mediated transport > MFS superfamily > phosphate transporter (PHT1) (15):
PHT1-10, PHT1-7, PHT1-5, PHT1-1, PHT1-12, PHT1-13, PHT1-11, glyma.13g123200, PHT1-3, PHT1-2, PHT1-6, PHT1-4, PHT1-8, PHT1-14, PHT1-9

Solute transport > carrier-mediated transport > MFS superfamily > phosphate transporter (PHT4) (14):
LOC100792616, LOC100809973, LOC100819182, LOC100793618, LOC100782221, LOC100783274, LOC100812608, LOC100784401, LOC100787020, LOC100792104, glyma.01g073900, LOC100806856, LOC100789297, LOC100785142

Solute transport > carrier-mediated transport > MFS superfamily > organic phosphate/glycerol-3-phosphate permease (G3P) (6):
- LOC100799211 (putative glycerol-3-phosphate transporter 1)
- LOC100806959 (putative glycerol-3-phosphate transporter 4)
- LOC100785476 (putative glycerol-3-phosphate transporter 4)
- LOC100804097 (putative glycerol-3-phosphate transporter 5)
- LOC100795072 (putative glycerol-3-phosphate transporter 1-like)
- LOC100813689 (putative glycerol-3-phosphate transporter 5)

Solute transport > carrier-mediated transport > MFS superfamily > anion transporter (NRT1/PTR) (135):
glyma.01g093500, glyma.02g011600, glyma.02g022600, glyma.02g259400, glyma.03g062600, glyma.04g028000, glyma.07g146600, glyma.08g239600, glyma.08g239800, glyma.08g343700, glyma.08g362800, glyma.10g296600, glyma.11g224000, glyma.11g224100, glyma.12g118500, glyma.12g138700, glyma.17g096400, glyma.18g097900, glyma.19g085200, glyma.19g167100, LOC100775227, LOC100775856, LOC100776457, LOC100776472, LOC100776720,
LOC100777724, LOC100777732, LOC100778345, LOC100778608, LOC100779289, LOC100779849, LOC100781215, LOC100781861, LOC100782611, LOC100782867, LOC100782872, LOC100783985, LOC100784337, LOC100785911, LOC100786202, LOC100786581, LOC100786998, LOC100787001, LOC100787428, LOC100787538, LOC100787564, LOC100787705, LOC100789054, LOC100789214, LOC100789664,
LOC100790191, LOC100790515, LOC100790795, LOC100791180, LOC100791362, LOC100792350, LOC100792940, LOC100793860, LOC100794260, LOC100794418, LOC100794603, LOC100794642, LOC100794669, LOC100794723, LOC100794943, LOC100795700, LOC100795929, LOC100796577, LOC100796993, LOC100797555, LOC100798047, LOC100798182, LOC100798301, LOC100800628, LOC100800913,
LOC100801059, LOC100801102, LOC100801385, LOC100801757, LOC100801999, LOC100802175, LOC100802668, LOC100803433, LOC100803784, LOC100804008, LOC100804235, LOC100804532, LOC100804663, LOC100805054, LOC100805115, LOC100805397, LOC100805429, LOC100806045, LOC100807002, LOC100807382, LOC100807780, LOC100807986, LOC100808276, LOC100808510, LOC100808575,
LOC100809610, LOC100809657, LOC100809846, LOC100810311, LOC100811610, LOC100812695, LOC100812743, LOC100812765, LOC100812867, LOC100812906, LOC100813385, LOC100813422, LOC100813789, LOC100814170, LOC100815052, LOC100815154, LOC100815188, LOC100816253, LOC100816561, LOC100816600, LOC100817025, LOC100817702, LOC100819070, LOC100819392, LOC100819779,
LOC100820254, LOC102659718, LOC102660397, LOC102670061, LOC102670258, LOC102670465, LOC106798051, LOC121173076, LOC547473, NRT1-3
